Lysine biosynthesis in Thalassovita mangrovi
Subsystem of 2692236.3 (emmamglass/ProbioticsAndWomensHealth), a genome-scale metabolic model of Thalassovita mangrovi. It holds 14 reactions and 25 genes.
The model file names no subsystems; reactions are grouped by the subsystem or pathway that their identifiers have in BiGG, VMH, KEGG or MetaCyc, so a group may be only a fragment of its pathway.
Gene identifiers with a prefix, such as sdc:SDSE_0400, appear to be sequence matches in KEGG and can belong to other species.

- N-Succinyl-L-2,6-diaminopimelate + H2O ⇌ LL-2,6-Diaminopimelate + Succinate in the cytosol. N-Succinyl-LL-2,6-diaminoheptanedioate amidohydrolase (EC 3.5.1.18), encoded by sdc:SDSE_0400 or ssu:SSU05_1770 or bbro:BAU06_13970 or tgl:HFZ77_12450.
- LL-2,6-Diaminopimelate ⇌ meso-2,6-Diaminopimelate in the cytosol. DAPE (EC 5.1.1.7), encoded by tgl:HFZ77_10715.
- UDP-N-acetylmuramoyl-L-alanyl-D-glutamate + ATP + meso-2,6-Diaminopimelate → UDP-N-acetylmuramoyl-L-alanyl-D-gamma-glutamyl-meso-2-6-diaminopimelate + ADP + Phosphate + H+ in the cytosol. Udp-N-Acetylmuramoyl-L-Alanyl-D-Glutamate:(L)-Meso-2,6-Diaminoheptanedioate Gamma-Ligase (Adp-Forming) (EC 6.3.2.13), encoded by tgl:HFZ77_18325 or dvn:HQ394_11135.
- UDP-N-acetylmuramoyl-L-alanyl-D-gamma-glutamyl-meso-2-6-diaminopimelate + ATP + Ala-Ala ⇌ UDP-N-acetylmuramoyl-L-alanyl-D-glutamyl-6-carboxy-L-lysyl-D-alanyl- D-alanine + ADP + Phosphate + H+ in the cytosol. UDP-N-acetylmuramoyl-L-alanyl-D-glutamyl-meso-2,6-diaminopimeloyl-D-alanyl-D-alanine synthetase (EC 6.3.2.10, 6.3.2.15), encoded by hmo:HM1_1592 or tgl:HFZ77_18330 or mmc:Mmcs_4665 or halk:CUU95_12670 or net:Neut_0908.
- H+ + meso-2,6-Diaminopimelate → CO2 + L-Lysine in the cytosol. DAP-decarboxylase (EC 4.1.1.20), encoded by tgl:HFZ77_16185.
- Saccharopine + H2O + NAD ⇌ NADH + 2-Oxoglutarate + L-Lysine + H+ in the cytosol. N6-(L-1,3-Dicarboxypropyl)-L-Lysine:Nad+ Oxidoreductase (L-Lysine-Forming) (EC 1.5.1.7), encoded by rut:FIU92_14995.
- 2-Oxoglutarate + N-Succinyl-L-2,6-diaminopimelate ⇌ L-Glutamate + N-Succinyl-L-2-amino-6-oxopimelate in the cytosol. N-Succinyl-L-2,6-Diaminoheptanedioate:2-Oxoglutarate Amino-Transferase (EC 2.6.1.17), encoded by tgl:HFZ77_10595 or tgl:HFZ77_08740.
- L-2-Aminoadipate + 2-Oxoglutarate ⇌ 2-Oxoadipate + L-Glutamate in the cytosol. 2-Aminoadipic Aminotransferase (EC 2.6.1.39), encoded by sus:Acid_0291 or atm:ANT_14860 or ctm:Cabther_A1999 or pasa:BAOM_4979.
- N-acetyl-LL-2,6-diaminopimelate + 2-Oxoglutarate ⇌ L-2-Acetamido-6-oxopimelate + L-Glutamate in the cytosol. Acetyl-L,L-diaminopimelate aminotransferase (EC 2.6.1.-), encoded by pms:KNP414_04042.
- Saccharopine + H2O + NADP ⇌ NADPH + L-Glutamate + H+ + 2-Aminoadipate 6-semialdehyde in the cytosol. N6-(L-1,3-Dicarboxypropyl)-L-lysine:NADP+ oxidoreductase (EC 1.5.1.10), encoded by kpd:CW740_04755.
- H2O + Acetyl-CoA + tetrahydrodipicolinate ⇌ L-2-Acetamido-6-oxopimelate + CoA in the cytosol. Acetyl-CoA:L-2,3,4,5-tetrahydrodipicolinate N2-acetyltransferase (EC 2.3.1.89), encoded by panc:E2636_10900.
- H2O + Succinyl-CoA + tetrahydrodipicolinate ⇌ N-Succinyl-L-2-amino-6-oxopimelate + CoA in the cytosol. Succinyl-Coa:2,3,4,5-Tetrahydropyridine-2,6-Dicarboxylate N-Succinyltransferase (EC 2.3.1.117), encoded by ypac:CEW88_01725.
- tetrahydrodipicolinate + NAD ⇌ Dihydrodipicolinate + NADH + H+ in the cytosol. (S)-2,3,4,5-tetrahydropyridine-2,6-dicarboxylate:NAD(P)+ oxidoreductase (EC 1.3.1.26), encoded by tgl:HFZ77_10415.
- NADP + tetrahydrodipicolinate ⇌ NADPH + H+ + Dihydrodipicolinate in the cytosol. (S)-2,3,4,5-tetrahydropyridine-2,6-dicarboxylate:NAD(P)+ oxidoreductase (EC 1.3.1.26), encoded by tgl:HFZ77_10415.